# Lipid metabolism > glycerolipid biosynthesis > triacylglycerol > acyl-CoA:diacylglycerol acyltransferase activities > acyl-CoA:diacylglycerol acyltransferase (DGAT1)

Organism: Petunia axillaris
Source: MapMan bin assignment (PLAZA 5.0)

Genes assigned to this bin (2):
- Peaxi162Scf00494g00077
- Peaxi162Scf00498g00448

Identifier: 5.2.3.1.1
Parent bin: Lipid metabolism > glycerolipid biosynthesis > triacylglycerol > acyl-CoA:diacylglycerol acyltransferase activities
